A KEGG organism pathway
Organism: Watersipora subatra (red ripple bryozoan) (Eukaryotes > Animals > other Protostomes > Bryozoa)
Genes are placed on KEGG's reference pathway by orthology. The organism may not use every step.
Only part of this genome's gene assignments is listed here.

[Reactions]
* Palmitoyl-CoA => trans-Hexadec-2-enoyl-CoA. Palmitoyl-CoA + FAD <=> trans-Hexadec-2-enoyl-CoA + FADH2 (R01279, EC 1.3.3.6). Catalysed by acyl-CoA oxidase: 137387080, 137403608.
* Tetradecanoyl-CoA => trans-Tetradec-2-enoyl-CoA. Tetradecanoyl-CoA + FAD <=> trans-Tetradec-2-enoyl-CoA + FADH2 (R03990, EC 1.3.3.6). Catalysed by acyl-CoA oxidase: 137387080, 137403608.
* Lauroyl-CoA => 2-trans-Dodecenoyl-CoA. Lauroyl-CoA + FAD <=> 2-trans-Dodecenoyl-CoA + FADH2 (R03857, EC 1.3.3.6). Catalysed by acyl-CoA oxidase: 137387080, 137403608.
* Decanoyl-CoA => trans-Dec-2-enoyl-CoA. Decanoyl-CoA + FAD <=> trans-Dec-2-enoyl-CoA + FADH2 (R04754, EC 1.3.3.6). Catalysed by acyl-CoA oxidase: 137387080, 137403608.
* Octanoyl-CoA => trans-Oct-2-enoyl-CoA. Octanoyl-CoA + FAD <=> trans-Oct-2-enoyl-CoA + FADH2 (R03777, EC 1.3.3.6). Catalysed by acyl-CoA oxidase: 137387080, 137403608.
* Hexanoyl-CoA => trans-Hex-2-enoyl-CoA. Hexanoyl-CoA + FAD <=> trans-Hex-2-enoyl-CoA + FADH2 (R04751, EC 1.3.3.6). Catalysed by acyl-CoA oxidase: 137387080, 137403608.
* Butanoyl-CoA => Crotonoyl-CoA. Butanoyl-CoA + FAD <=> FADH2 + Crotonoyl-CoA (R01175, EC 1.3.3.6). Catalysed by acyl-CoA oxidase: 137387080, 137403608.
* Aldehyde <=> Fatty acid. Aldehyde + NAD+ + H2O <=> Fatty acid + NADH + H+ (R00631, EC 1.2.1.3). Catalysed by aldehyde dehydrogenase family 9 member A1: 137395212.

This pathway is Fatty acid degradation - Watersipora subatra (red ripple bryozoan).
KEGG pathway wsb00071
Class: Metabolism > Lipid metabolism
